L-lysine biosynthesis via DAP pathway in Vibrio sinaloensis DSM 21326

Class: Amino-acid biosynthesis. Proteins placed by automatic annotation (unreviewed entries).

Sub-pathway: (S)-tetrahydrodipicolinate from L-aspartate
Step 1 of 4: aspartate kinase (EC 2.7.2.4). Genes: VISI1226_19364 (E8M2F1), VISI1226_19694 (E8M2L3)
  L-aspartate + ATP = 4-phospho-L-aspartate + ADP [RHEA:23776]
Step 1 of 4: aspartate kinase (EC 2.7.2.4); homoserine dehydrogenase (EC 1.1.1.3). Genes: metL (VISI1226_11142, E8M458), thrA (VISI1226_20086, E8MBS1)
  L-aspartate + ATP = 4-phospho-L-aspartate + ADP [RHEA:23776]
  L-homoserine + NAD(+) = L-aspartate 4-semialdehyde + NADH + H(+) [RHEA:15757]
  L-homoserine + NADP(+) = L-aspartate 4-semialdehyde + NADPH + H(+) [RHEA:15761]
Step 2 of 4: aspartate-semialdehyde dehydrogenase (EC 1.2.1.11). Genes: asd (VISI1226_11194, E8M3P0), asd (VISI1226_17495, E8M8F5)
  L-aspartate 4-semialdehyde + phosphate + NADP(+) = 4-phospho-L-aspartate + NADPH + H(+) [RHEA:24284]
Step 3 of 4: 4-hydroxy-tetrahydrodipicolinate synthase (EC 4.3.3.7). Genes: dapA (VISI1226_21764, E8M4J2)
  L-aspartate 4-semialdehyde + pyruvate = (2S,4S)-4-hydroxy-2,3,4,5-tetrahydrodipicolinate + H2O + H(+) [RHEA:34171]
Step 4 of 4: 4-hydroxy-tetrahydrodipicolinate reductase (EC 1.17.1.8). Genes: dapB (VISI1226_07677, E8M7H1)
  (S)-2,3,4,5-tetrahydrodipicolinate + NAD(+) + H2O = (2S,4S)-4-hydroxy-2,3,4,5-tetrahydrodipicolinate + NADH + H(+) [RHEA:35323]
  (S)-2,3,4,5-tetrahydrodipicolinate + NADP(+) + H2O = (2S,4S)-4-hydroxy-2,3,4,5-tetrahydrodipicolinate + NADPH + H(+) [RHEA:35331]

Sub-pathway: LL-2,6-diaminopimelate from (S)-tetrahydrodipicolinate (succinylase route)
Step 1 of 3: 2,3,4,5-tetrahydropyridine-2,6-dicarboxylate N-succinyltransferase (EC 2.3.1.117). Genes: dapD (VISI1226_15551, E8MCZ3)
  (S)-2,3,4,5-tetrahydrodipicolinate + succinyl-CoA + H2O = (S)-2-succinylamino-6-oxoheptanedioate + CoA [RHEA:17325]
Step 3 of 3: succinyl-diaminopimelate desuccinylase (EC 3.5.1.18). Genes: dapE (VISI1226_02932, E8M9J7)
  N-succinyl-(2S,6S)-2,6-diaminopimelate + H2O = (2S,6S)-2,6-diaminopimelate + succinate [RHEA:22608]

Sub-pathway: DL-2,6-diaminopimelate from LL-2,6-diaminopimelate
Step 1 of 1: diaminopimelate epimerase (EC 5.1.1.7). Genes: dapF (VISI1226_16308, E8MDR3)
  (2S,6S)-2,6-diaminopimelate = meso-2,6-diaminopimelate [RHEA:15393]

Sub-pathway: L-lysine from DL-2,6-diaminopimelate
Step 1 of 1: diaminopimelate decarboxylase (EC 4.1.1.20). Genes: lysA (VISI1226_16313, E8MDR4)
  meso-2,6-diaminopimelate + H(+) = L-lysine + CO2 [RHEA:15101]
